glycine biosynthesis

Organism: Oropetium thomaeum
Source: OthomaeumCyc enzyme list, placed on PMN pathways by enzyme name (computationally predicted pathway/genome database)

Identifier: GLYSYN2-PWY
Pathway class: Glycine Biosynthesis
Linked pathways: L-threonine -> L-threonine biosynthesis; L-serine -> L-serine biosynthesis I
Evidence in the reference record: computational

Summary (from the reference record of this pathway):
In plants, glycine can be generated from at least three routes. One involves serine hydroxymethyltransferase. Serine hydroxymethyltransferase catalyzes a reversible reaction, the interconversion of serine and glycine. The reaction equilibrium slightly favors glycine production. In leaves, during photorespiration when the high concentration of glycine is produced, the reaction is driven towards serine biosynthesis. In roots and other non-photorespiratory tissues, the enzyme more likely contributes to glycine biosynthesis. The Arabidopsis genome has at least five predicted serine hydroxymethyltransferase genes. Two of them have mitochondrial targeting signals, and the other three don't have any organelle targeting signals and probably cytosolic[PMID 10806255]. However, their molecular functions and in vivo roles remain to be characterized. Another route of glycine biosynthesis is via threonine aldolase, which converts threonine to glycine and acetaldehyde. There are two genes in Arabidopsis encoding functional threonine aldolase. Knock-out mutants of THA1 have a 50-fold buildup of threonine and a 50% decrease of glycine content in seedlings. Knock-out mutants of THA2 is lethal. The THA2 mutant can be rescued by overproduction of threonine deaminase, another route of threonine degradation, indicating that over-accumulation of threonine rather than the decrease of glycine causes the lethal phenotype. It also indicates that glycine production via the threonine aldolase route is not essential in Arabidopsis[PMID 17172352]. Glycine can also be produced from glyoxylate by glyoxylate aminotransferase. There are at least two distinct types of glyoxylate aminotransferase activities in plants. One has primarily serine:glyoxylate aminotransferase activity, the other exhibits primarily glutamate:glyoxylate aminotransferase activity. In Arabidopsis, a single gene, AGT1, encodes the former enzyme, whereas two genes AOAT1 (GGAT1) and AOAT2 (GGAT2) are responsible for the later enzyme activity. Mutations of AGT1 or AOAT1 indicate that both genes are important for photorespiration in the peroxisome[PMID 11309139, 12631323].

Steps:
1. L-glutamate + glyoxylate <=> 2-oxoglutarate + glycine (EC 2.6.1.4; GLYCINE-AMINOTRANSFERASE-RXN)
   enzyme: glycine transaminase, encoded by Oropetium_20150105_21976, Oropetium_20150105_20272
2. glyoxylate + L-serine <=> glycine + hydroxypyruvate (EC 2.6.1.45; SERINE-GLYOXYLATE-AMINOTRANSFERASE-RXN)
   enzyme: serine-glyoxylate aminotransferase, encoded by Oropetium_20150105_20272
3. L-threonine <=> glycine + acetaldehyde (EC 4.1.2.48, 4.1.2.5; THREONINE-ALDOLASE-RXN)
   enzyme: threonine aldolase, encoded by Oropetium_20150105_12108
4. L-serine + a tetrahydrofolate <=> glycine + a 5,10-methylenetetrahydrofolate + H2O (EC 2.1.2.1; GLYOHMETRANS-RXN)
   enzyme: 5,10-methylenetetrahydrofolate:glycine hydroxymethyltransferase, encoded by Oropetium_20150105_28339, Oropetium_20150105_12947, Oropetium_20150105_07499, Oropetium_20150105_26489, Oropetium_20150105_27160

Genes (8): Oropetium_20150105_21976, Oropetium_20150105_20272, Oropetium_20150105_12108, Oropetium_20150105_28339, Oropetium_20150105_12947, Oropetium_20150105_07499, Oropetium_20150105_26489, Oropetium_20150105_27160
